L-arginine degradation via ADI pathway in Streptomyces viridochromogenes DSM 40736

Class: Amino-acid degradation. Proteins placed by automatic annotation (unreviewed entries).

Sub-pathway: carbamoyl phosphate from L-arginine
Step 1 of 2: arginine deiminase (EC 3.5.3.6). Genes: arcA (SSQG_06037, D9X0D5)
  L-arginine + H2O = L-citrulline + NH4(+) [RHEA:19597]
